Purine nucleoside salvage in Mycobacterium numidiamassiliense

Class: Purine metabolism. Proteins placed by automatic annotation (unreviewed entries).

Member: purine-nucleoside phosphorylase (EC 2.4.2.1). Genes: MNAB215_610 (A0A2U3P3V1)
  a purine 2'-deoxy-D-ribonucleoside + phosphate = a purine nucleobase + 2-deoxy-alpha-D-ribose 1-phosphate [RHEA:36431]
